Myo-inositol biosynthesis in Leptosomus discolor

Class: Polyol metabolism. Proteins placed by automatic annotation (unreviewed entries).

Sub-pathway: myo-inositol from D-glucose 6-phosphate
Step 1 of 2: inositol-3-phosphate synthase (EC 5.5.1.4). Genes: N330_08846 (A0A091P4I5)
  D-glucose 6-phosphate = 1D-myo-inositol 3-phosphate [RHEA:10716]
Step 2 of 2: inositol-phosphate phosphatase (EC 3.1.3.25). Genes: N330_05613 (A0A091Q5T0)
  a myo-inositol phosphate + H2O = myo-inositol + phosphate [RHEA:24056]
Step 2 of 2: inositol-phosphate phosphatase (EC 3.1.3.25); D-galactose 1-phosphate phosphatase (EC 3.1.3.94). Genes: N330_06500 (A0A091PUB8)
  a myo-inositol phosphate + H2O = myo-inositol + phosphate [RHEA:24056]
  1D-myo-inositol 3-phosphate + H2O = myo-inositol + phosphate [RHEA:30739]
  alpha-D-galactose 1-phosphate + H2O = D-galactose + phosphate [RHEA:29315]
  1D-myo-inositol 5-phosphate + H2O = myo-inositol + phosphate [RHEA:44156]
  adenosine 2'-phosphate + H2O = adenosine + phosphate [RHEA:37343]
  alpha-D-glucose 1-phosphate + H2O = D-glucose + phosphate [RHEA:19933]
  glycerol 2-phosphate + H2O = glycerol + phosphate [RHEA:13105]
  1D-myo-inositol 6-phosphate + H2O = myo-inositol + phosphate [RHEA:44160]
  1D-myo-inositol 1-phosphate + H2O = myo-inositol + phosphate [RHEA:27670]
  1D-myo-inositol 4-phosphate + H2O = myo-inositol + phosphate [RHEA:30735]
  1D-myo-inositol 2-phosphate + H2O = myo-inositol + phosphate [RHEA:44152]
  D-glucose 6-phosphate + H2O = D-glucose + phosphate [RHEA:16689]
  scyllo-inositol 1-phosphate + H2O = scyllo-inositol + phosphate [RHEA:82131]
  beta-D-fructose 1-phosphate + H2O = D-fructose + phosphate [RHEA:35603]
